Organism: Lupinus albus
Source: MapMan bin assignment (PLAZA 5.0)

Genes assigned to this bin (25):
Lalb_Chr01g0005531, Lalb_Chr02g0146001, Lalb_Chr02g0158571, Lalb_Chr04g0252431, Lalb_Chr04g0259371, Lalb_Chr05g0222511, Lalb_Chr07g0180221, Lalb_Chr07g0180651, Lalb_Chr08g0244561, Lalb_Chr09g0331091, Lalb_Chr10g0094181, Lalb_Chr10g0103161, Lalb_Chr12g0199621, Lalb_Chr13g0299991, Lalb_Chr13g0300401, Lalb_Chr14g0362941, Lalb_Chr15g0078751, Lalb_Chr16g0387811, Lalb_Chr17g0342141, Lalb_Chr17g0344911, Lalb_Chr17g0345351, Lalb_Chr18g0047431, Lalb_Chr21g0308941, Lalb_Chr22g0360591, Lalb_Chr23g0268111

MapMan bin: RNA biosynthesis > transcriptional regulation > C2C2 transcription factor superfamily > transcription factor (BBX-CO)
Identifier: 15.5.1.2
Parent bin: RNA biosynthesis > transcriptional regulation > C2C2 transcription factor superfamily
